EMBL GEMs Actinobacillus suis ATCC 33415: Methylglyoxal Metabolism
Organism: Actinobacillus suis ATCC 33415
3 reactions and 3 genes.
The model file names no subsystems; reactions are grouped by the subsystem or pathway that their identifiers have in BiGG, VMH, KEGG or MetaCyc, so a group may be only a fragment of its pathway.

1. Methylglyoxal synthase (MGSA), EC 4.2.3.3
   Dihydroxyacetone phosphate => Methylglyoxal + Phosphate  (cytosol)
   Genes: none (spontaneous)

2. Lactoylglutathione lyase (LGTHL), EC 4.4.1.5
   Reduced glutathione + Methylglyoxal => (R)-S-Lactoylglutathione  (cytosol)
   Genes: gloA

3. Hydroxyacylglutathione hydrolase (GLYOX), EC 3.1.2.6
   H2O + (R)-S-Lactoylglutathione => Reduced glutathione + H+ + D-Lactate  (cytosol)
   Genes: gloB or ASU1_RS06645

Genes: gloB, ASU1_RS06645, gloA